volatile esters biosynthesis (during fruit ripening)

Organism: Zea mays CML333
Source: MaizeGDB_E2P2_CML333 E2P2 pathway table (computationally predicted pathway/genome database)

Reaction steps:
1. butan-1-ol + acetyl-CoA => butyl acetate + coenzyme A (EC 2.3.1.84; RXN-12362)
   enzyme: alcohol O-acetyltransferase, encoded by Zm00026ab071150, Zm00026ab273970, Zm00026ab379930, Zm00026ab406860, Zm00026ab406870, Zm00026ab433530
2. benzyl alcohol + benzoyl-CoA => benzyl benzoate + coenzyme A (EC 2.3.1.196; RXN-6724)
   enzyme: benzyl alcohol O-benzoyltransferase, encoded by Zm00026ab025280, Zm00026ab025710, Zm00026ab025810, Zm00026ab044220, Zm00026ab088750, Zm00026ab112660, Zm00026ab168380, Zm00026ab177840, Zm00026ab230100, Zm00026ab280040, Zm00026ab382370, Zm00026ab389500
3. benzoyl-CoA + butan-1-ol => butyl benzoate + coenzyme A (EC 2.3.1.84; RXN-18667)
   no enzyme is linked to this step in the database
4. propanoyl-CoA + butan-1-ol => butyl propanoate + coenzyme A (EC 2.3.1.84; RXN-18668)
   no enzyme is linked to this step in the database
5. acetyl-CoA + propan-1-ol => propyl acetate + coenzyme A (EC 2.3.1.84; RXN-18669)
   no enzyme is linked to this step in the database
6. propanoyl-CoA + ethanol => ethyl propanoate + coenzyme A (EC 2.3.1.84; RXN-18670)
   no enzyme is linked to this step in the database
7. benzoyl-CoA + propan-1-ol => propyl benzoate + coenzyme A (EC 2.3.1.84; RXN-18671)
   no enzyme is linked to this step in the database

Genes (18): Zm00026ab071150, Zm00026ab273970, Zm00026ab379930, Zm00026ab406860, Zm00026ab406870, Zm00026ab433530, Zm00026ab025280, Zm00026ab025710, Zm00026ab025810, Zm00026ab044220, Zm00026ab088750, Zm00026ab112660, Zm00026ab168380, Zm00026ab177840, Zm00026ab230100, Zm00026ab280040, Zm00026ab382370, Zm00026ab389500

Identifier: PWY-6801
Synonyms: ethylene-stimulated fruit ester biosynthesis
Pathway class: Metabolic Clusters; Phenylpropanoid Derivative Biosynthesis
Expected taxonomic range: Viridiplantae
Expected taxonomic range: Viridiplantae
References: PMID 21450321, 9177311, 20189207

Summary (from the reference record of this pathway):
The plant hormone ethylene plays an important role in the fruit ripening stages of climacteric fruits. It triggers the formation of complex sets of flavor and aroma volatiles at specific stages of fruit ripening [PMID 9177311]. In kiwi fruits, volatile esters are formed by the action of acyltransferases belonging to BAHD (benzyl alcohol-acetyl-, anthocyanin-O-hydroxy-cinnamoyl-, anthranilate-N-hydroxycinnamoyl/benzoyl-, deacetyl-vindoline) superfamily. The BAHD proteins use Coenzyme A (CoA)-thioesters as acyl donors, and one sub group of alcohol acyltransferases produce volatile esters that are associated with fruity aroma. The alcohol acylation of ripening specific acyltransferases was molecularly analyzed [PMID 21450321]. The fruit ester profiles of the kiwifruit cultivars reach peak levels at the soft end of their eating firmness stage [PMID 9177311]. Methylsulfanyl alkanoate and benzoate esters are part of the volatile profiles of kiwifruit [PMID 20189207]. ethanol is the major alcohol detected in kiwi cultivars and nearly 50% of volatile esters are ethyl esters. About this pathway The changes of volatile profiles in response to ethylene is well researched, and the above pathway documents the volatile ester formation during specific fruit ripening stages. The substrate preferences of the alcohol acyltransferase (AAT) was analyzed and found to be variable in the AAT transcripts of kiwifruit. AT16 possessed benzoyl-CoA:alcohol O-acyltransferase activity and AT9 has an acetyl-CoA:alcohol O-acyltransferase activity. Although ethanol is the main alcohol in ripe kiwifruit, AT16 and AT9 were more reactive with n-butanol as compared to ethanol [PMID 21450321].
